One subsystem of Gut microbiome atlas model msp_1691, a genome-scale metabolic model of unclassified Phascolarctobacterium (metagenomic species pangenome msp_1691): 4 reactions.
The model file names no subsystems; reactions are grouped by the subsystem or pathway that their identifiers have in BiGG, VMH, KEGG or MetaCyc, so a group may be only a fragment of its pathway.

1. 3-Fumarylpyruvate acylhydrolase, EC 3.7.1.5
   H2O + 3-Fumarylpyruvate => Pyruvate + H+ + Fumarate  (cytosol)

2. 5-Oxopent-3-ene-1,2,5-tricarboxylate carboxy-lyase, EC 4.1.1.68
   H+ + 5-Carboxy-2-oxohept-3-enedioate => CO2 + 2-Hydroxyhepta-2,4-dienedioate  (cytosol)

3. rxn02885, EC 5.3.3.-
   2-Hydroxyhepta-2,4-dienedioate => 2-Oxohept-3-enedioate  (cytosol)

4. 3,4-Dihydroxyphenylethyleneglycol:NAD+ oxidoreductase, EC 1.1.1.1
   NADH + H+ + 3,4-Dihydroxymandelaldehyde => NAD + 3,4-Dihydroxyphenylethyleneglycol  (cytosol)

Subsystem: Tyrosine metabolism